One subsystem of Gut microbiome atlas model msp_1128, a genome-scale metabolic model of unclassified Agathobaculum (metagenomic species pangenome msp_1128): 3 reactions.
The model file names no subsystems; reactions are grouped by the subsystem or pathway that their identifiers have in BiGG, VMH, KEGG or MetaCyc, so a group may be only a fragment of its pathway.

1. (S)-3-Hydroxybutanoyl-CoA hydro-lyase, EC 4.2.1.17
   (S)-3-Hydroxybutyryl-CoA ⇌ H2O + Crotonyl-CoA  (cytosol)

2. primary_alcohol:NAD+ oxidoreductase, EC 1.1.1.1, 1.1.1.71
   NADH + H+ + RCHO → NAD + 1-Alcohol  (cytosol)

3. Rubredoxin:NAD+ oxidoreductase, EC 1.18.1.1, 1.18.1.4
   NAD + Reduced rubredoxin ⇌ NADH + H+ + Oxidized rubredoxin  (cytosol)

Subsystem: Fatty Acid Degradation